Pathway: Dioxin degradation - Mycolicibacterium sp. HK-90
KEGG pathway myh00621
Organism: Mycolicibacterium sp. HK-90 (Prokaryotes > Bacteria > Actinomycetota > Mycolicibacterium)
Genes are placed on KEGG's reference pathway by orthology. The organism may not use every step.
Class: Metabolism > Xenobiotics biodegradation and metabolism

## Reactions
2-Hydroxy-2,4-pentadienoate => 4-Hydroxy-2-oxopentanoate. 2-Hydroxy-2,4-pentadienoate + H2O <=> 4-Hydroxy-2-oxopentanoate (R02601, EC 4.2.1.80). Catalysed by 2-keto-4-pentenoate hydratase: QU592_08030, QU592_27115.
4-Hydroxy-2-oxopentanoate => Pyruvate + Acetaldehyde. Acetaldehyde + Pyruvate <=> 4-Hydroxy-2-oxopentanoate (R00750, EC 4.1.3.39). Catalysed by 4-hydroxy 2-oxovalerate aldolase: dmpG (QU592_08040), dmpG (QU592_10130), dmpG (QU592_27105).
Acetaldehyde => Acetyl-CoA. Acetaldehyde + CoA + NAD+ <=> Acetyl-CoA + NADH + H+ (R00228, EC 1.2.1.10). Catalysed by acetaldehyde dehydrogenase: QU592_08035, QU592_10135, QU592_27110.
2-Hydroxymuconate <=> gamma-Oxalocrotonate (R03966, EC 5.3.2.6). Catalysed by 4-oxalocrotonate tautomerase: QU592_02395, QU592_28970.
gamma-Oxalocrotonate => 2-Hydroxy-2,4-pentadienoate. gamma-Oxalocrotonate <=> 2-Hydroxy-2,4-pentadienoate + CO2 (R02602, EC 4.1.1.77). Catalysed by 2-oxo-3-hexenedioate decarboxylase: QU592_07965, QU592_08045.
